Organism: Streptomyces griseofuscus. Proteins placed by automatic annotation (unreviewed entries).

Sub-pathway: 5-phospho-alpha-D-ribose 1-diphosphate from D-ribose 5-phosphate (route I)
Step 1 of 1: ribose-phosphate diphosphokinase (EC 2.7.6.1). Genes: prs (CQW44_34235, A0A1X4GQ02)
  D-ribose 5-phosphate + ATP = 5-phospho-alpha-D-ribose 1-diphosphate + AMP + H(+) [RHEA:15609]

Pathway: 5-phospho-alpha-D-ribose 1-diphosphate biosynthesis (metabolic intermediate biosynthesis) in Streptomyces griseofuscus.
